One subsystem of EMBL GEMs Desulfovibrio alaskensis G20, a genome-scale metabolic model of Desulfovibrio alaskensis G20: 3 reactions and 2 genes.
The model file names no subsystems; reactions are grouped by the subsystem or pathway that their identifiers have in BiGG, VMH, KEGG or MetaCyc, so a group may be only a fragment of its pathway.

- ATP + CoA + Hexadecanoate (n-C16:0) -> AMP + Palmitoyl-CoA (n-C16:0CoA) + Diphosphate in the cytosol. Fatty acid  CoA ligase  hexadecanoate (EC 6.2.1.3), encoded by WP_011366674.1 or WP_041277174.1.
- ATP + CoA + Hexadecenoate (n-C16:1) -> AMP + Hexadecenoyl-CoA (n-C16:1CoA) + Diphosphate in the cytosol. Fatty acid  CoA ligase  hexadecenoate, encoded by WP_011366674.1 or WP_041277174.1.
- ATP + CoA + Octadecenoate (n-C18:1) -> AMP + Octadecenoyl-CoA (n-C18:1CoA) + Diphosphate in the cytosol. Fatty acid  CoA ligase  octadecenoate, encoded by WP_011366674.1 or WP_041277174.1.

Subsystem: Fatty acid activation